MapMan bin: Cellular respiration > tricarboxylic acid cycle
Species: Olea europaea
Database: MapMan bin assignment (PLAZA 5.0)
Identifier: 2.3
Parent bin: Cellular respiration
Child terms with annotated genes: Cellular respiration > tricarboxylic acid cycle > citrate synthase (3); Cellular respiration > tricarboxylic acid cycle > aconitase (2); Cellular respiration > tricarboxylic acid cycle > isocitrate dehydrogenase heterodimer (3); Cellular respiration > tricarboxylic acid cycle > 2-oxoglutarate dehydrogenase complex (8); Cellular respiration > tricarboxylic acid cycle > succinyl-CoA ligase heterodimer (5); Cellular respiration > tricarboxylic acid cycle > succinate dehydrogenase complex (16); Cellular respiration > tricarboxylic acid cycle > fumarase (2); Cellular respiration > tricarboxylic acid cycle > mitochondrial NAD-dependent malate dehydrogenase (1); Cellular respiration > tricarboxylic acid cycle > mitochondrial NAD-dependent malic enzyme (1)

Cellular respiration > tricarboxylic acid cycle > citrate synthase (3):
Oeu000987.1, Oeu024931.4, Oeu032787.1

Cellular respiration > tricarboxylic acid cycle > aconitase (2):
Oeu041926.1, Oeu007577.3

Cellular respiration > tricarboxylic acid cycle > isocitrate dehydrogenase heterodimer (3):
Oeu020640.4 Oeu021966.1 Oeu028608.1

Cellular respiration > tricarboxylic acid cycle > 2-oxoglutarate dehydrogenase complex (8):
- Oeu013070.1
- Oeu013077.1
- Oeu013137.1
- Oeu014218.2
- Oeu019553.1
- Oeu033618.1
- Oeu052153.1
- Oeu062578.1

Cellular respiration > tricarboxylic acid cycle > succinyl-CoA ligase heterodimer (5):
Oeu011121.2 Oeu059725.1 Oeu030729.1 Oeu035732.1 Oeu055792.1

Cellular respiration > tricarboxylic acid cycle > succinate dehydrogenase complex (16):
Oeu013961.2 Oeu016348.1 Oeu017204.1 Oeu022174.1 Oeu030278.1 Oeu031444.1 Oeu033677.1 Oeu037093.1 Oeu037153.1 Oeu042258.3 Oeu050444.4 Oeu051184.1 Oeu054845.1 Oeu056748.1 Oeu056760.1 Oeu062396.1

Cellular respiration > tricarboxylic acid cycle > fumarase (2):
Oeu008339.1, Oeu017666.1

Cellular respiration > tricarboxylic acid cycle > mitochondrial NAD-dependent malate dehydrogenase (1):
Oeu005392.1

Cellular respiration > tricarboxylic acid cycle > mitochondrial NAD-dependent malic enzyme (1):
- Oeu014685.1
